Lysine biosynthesis in Zhaonella formicivorans K32

Genome GCF_004353525.1 (Clostridia); 8 of 12 orthologous groups present.

- MetL1, Aspartate kinase (COG0527; EC 2.7.2.4): EYS13_RS04045 (WP_227766181.1, 412 aa), EYS13_RS05095 (WP_227766561.1, 407 aa)
- Asd, Aspartate-semialdehyde dehydrogenase (COG0136; EC 1.2.1.11): EYS13_RS05100 (WP_227766563.1, 335 aa)
- DapA, 4-hydroxy-tetrahydrodipicolinate synthase (COG0329; EC 4.3.3.7): EYS13_RS05090 (WP_227766559.1, 297 aa)
- DapB, 4-hydroxy-tetrahydrodipicolinate reductase (COG0289; EC 1.17.1.8): EYS13_RS05115 (WP_227766569.1, 266 aa)
- AbgB, N-acetyldiaminopimelate deacetylase (COG1473; EC 3.5.1.47): EYS13_RS00155 (WP_227764793.1, 391 aa), EYS13_RS06575 (WP_227767128.1, 398 aa), EYS13_RS13870 (WP_227763906.1, 459 aa)
- DapF, Diaminopimelate epimerase (COG0253; EC 5.1.1.7): EYS13_RS06250 (WP_227767013.1, 278 aa)
- LysA, Diaminopimelate decarboxylase (COG0019; EC 4.1.1.20): EYS13_RS03845 (WP_227766106.1, 448 aa)
- ARO8, 2-aminoadipate aminotransferase (COG1167; EC 2.6.1.39): EYS13_RS02600 (WP_227765656.1, 497 aa)
Not found in this genome: DapD (COG2171), LysX (COG0189), Lys2b (COG3320), Saccharopine reductase (COG1748)
